# Polyamine metabolism > spermidine biosynthesis > spermidine synthase

Organism: Manihot esculenta
Source: MapMan bin assignment (MapMan store resource 540)

Genes assigned to this bin (2):
- LOC110629348 (spermidine synthase 1)
- LOC110628403 (spermidine synthase)

Identifier: 8.2.2
Parent bin: Polyamine metabolism > spermidine biosynthesis
